Ribosome 30S subunit in Algibacter luteus HNIBRBA226

Genome GCF_030344935.1 (Bacteroidota); 17 of 21 orthologous groups present.

- RpsA, Ribosomal protein S1 (COG0539): O5O44_RS08870 (WP_289194017.1, 610 aa)
- RpsB, Ribosomal protein S2 (COG0052): O5O44_RS00160 (WP_019386701.1, 261 aa)
- RpsC, Ribosomal protein S3 (COG0092): O5O44_RS04135 (WP_019386273.1, 238 aa)
- RpsD, Ribosomal protein S4 or related protein (COG0522): O5O44_RS04230 (WP_289195849.1, 201 aa)
- RpsF, Ribosomal protein S6 (COG0360): O5O44_RS07205 (WP_019388304.1, 112 aa)
- RpsH, Ribosomal protein S8 (COG0096): O5O44_RS04175 (WP_019386281.1, 132 aa)
- RpsI, Ribosomal protein S9 (COG0103): O5O44_RS00155 (WP_019386700.1, 128 aa)
- RpsJ, Ribosomal protein S10 (COG0051): O5O44_RS04100 (WP_019386266.1, 101 aa)
- RpsK, Ribosomal protein S11 (COG0100): O5O44_RS04225 (WP_019386289.1, 127 aa)
- RpsL, Ribosomal protein S12 (COG0048): O5O44_RS04085 (WP_019386263.1, 124 aa)
- RpsM, Ribosomal protein S13 (COG0099): O5O44_RS04220 (WP_019386288.1, 124 aa)
- RpsN, Ribosomal protein S14 (COG0199): O5O44_RS04170 (WP_019386280.1, 89 aa)
- RpsO, Ribosomal protein S15P/S13E (COG0184): O5O44_RS13445 (WP_019387903.1, 89 aa)
- RpsP, Ribosomal protein S16 (COG0228): O5O44_RS03220 (WP_019386092.1, 176 aa)
- RpsQ, Ribosomal protein S17 (COG0186): O5O44_RS04150 (WP_019386276.1, 85 aa)
- RpsT, Ribosomal protein S20 (COG0268): O5O44_RS06035 (WP_019388763.1, 83 aa)
- RpsU, Ribosomal protein S21 (COG0828): O5O44_RS12650 (WP_019388695.1, 64 aa), O5O44_RS16090 (WP_019387676.1, 64 aa)
Not found in this genome: RpsE (COG0098), RpsG (COG0049), RpsR (COG0238), RpsS (COG0185)
